Malonyl-CoA biosynthesis in Chryseobacterium fistulae

Class: Lipid metabolism. Proteins placed by automatic annotation (unreviewed entries).

Sub-pathway: malonyl-CoA from acetyl-CoA
Step 1 of 1: biotin carboxylase (EC 6.3.4.14). Genes: accC (CHRY9393_03138, A0A6N4XVP8)
  N(6)-biotinyl-L-lysyl-[protein] + hydrogencarbonate + ATP = N(6)-carboxybiotinyl-L-lysyl-[protein] + ADP + phosphate + H(+) [RHEA:13501]
Step 1 of 1: acetyl-CoA carboxytransferase (EC 2.1.3.15). Genes: accD (CHRY9393_00702, A0A6N4XKX6), accA (CHRY9393_03315, A0A6N4XXT2)
  N(6)-carboxybiotinyl-L-lysyl-[protein] + acetyl-CoA = N(6)-biotinyl-L-lysyl-[protein] + malonyl-CoA [RHEA:54728]
